# RNA processing > ribonuclease activities > RNase Z endoribonuclease

Organism: Ostreococcus lucimarinus
Source: MapMan bin assignment (Mercator4 X4, Ensembl Plants 39)

Genes assigned to this bin (3):
- OSTLU_26345 (hypothetical protein)
- OSTLU_37507 (predicted protein)
- OSTLU_86123 (predicted protein)

Identifier: 16.5.2
Parent bin: RNA processing > ribonuclease activities
